Organism: Frankia canadensis. Proteins placed by automatic annotation (unreviewed entries).

Sub-pathway: D-glyceraldehyde 3-phosphate and beta-D-fructose 6-phosphate from D-ribose 5-phosphate and D-xylulose 5-phosphate (non-oxidative stage)
Step 2 of 3: transaldolase (EC 2.2.1.2). Genes: tal (FRACA_2940002, A0A2I2KTF6)
  D-sedoheptulose 7-phosphate + D-glyceraldehyde 3-phosphate = D-erythrose 4-phosphate + beta-D-fructose 6-phosphate [RHEA:17053]

Sub-pathway: D-ribulose 5-phosphate from D-glucose 6-phosphate (oxidative stage)
Step 1 of 3: glucose-6-phosphate dehydrogenase (NADP(+)) (EC 1.1.1.49); glucose-6-phosphate dehydrogenase [NAD(P)(+)] (EC 1.1.1.363). Genes: zwf (FRACA_2940003, A0A2I2KTH2)
  D-glucose 6-phosphate + NADP(+) = 6-phospho-D-glucono-1,5-lactone + NADPH + H(+) [RHEA:15841]
Step 2 of 3: 6-phosphogluconolactonase (EC 3.1.1.31). Genes: pgl (FRACA_2940005, A0A2I2KTG9)
  6-phospho-D-glucono-1,5-lactone + H2O = 6-phospho-D-gluconate + H(+) [RHEA:12556]

Pathway: pentose phosphate pathway (carbohydrate degradation) in Frankia canadensis.
